Cell wall organisation > pectin > homogalacturonan > biosynthesis > methyltransferase (CGR)
Miscanthus sinensis, MapMan bin assignment (PLAZA 5.0)

Identifier: 21.3.1.1.3
Parent bin: Cell wall organisation > pectin > homogalacturonan > biosynthesis

Genes assigned to this bin (2):
- Misin05G086100
- Misin06G081500
